Organism: Jannaschia faecimaris. Proteins placed by automatic annotation (unreviewed entries).

Sub-pathway: L-tryptophan from chorismate
Step 1 of 5: anthranilate synthase (EC 4.1.3.27). Genes: trpE (SAMN05444004_11239, A0A1H3SIB9)
  chorismate + L-glutamine = anthranilate + pyruvate + L-glutamate + H(+) [RHEA:21732]
Step 2 of 5: anthranilate phosphoribosyltransferase (EC 2.4.2.18). Genes: trpD (SAMN05444004_104199, A0A1H3P1I9)
  N-(5-phospho-beta-D-ribosyl)anthranilate + diphosphate = 5-phospho-alpha-D-ribose 1-diphosphate + anthranilate [RHEA:11768]
Step 3 of 5: phosphoribosylanthranilate isomerase (EC 5.3.1.24). Genes: trpF (SAMN05444004_102245, A0A1H3LLQ2)
  N-(5-phospho-beta-D-ribosyl)anthranilate = 1-(2-carboxyphenylamino)-1-deoxy-D-ribulose 5-phosphate [RHEA:21540]
Step 4 of 5: indole-3-glycerol-phosphate synthase (EC 4.1.1.48). Genes: trpC (SAMN05444004_104198, A0A1H3P253)
  1-(2-carboxyphenylamino)-1-deoxy-D-ribulose 5-phosphate + H(+) = (1S,2R)-1-C-(indol-3-yl)glycerol 3-phosphate + CO2 + H2O [RHEA:23476]
Step 5 of 5: tryptophan synthase (EC 4.2.1.20). Genes: trpB (SAMN05444004_102244, A0A1H3LLI0), trpA (SAMN05444004_13010, A0A1H3UD75)
  (1S,2R)-1-C-(indol-3-yl)glycerol 3-phosphate + L-serine = D-glyceraldehyde 3-phosphate + L-tryptophan + H2O [RHEA:10532]

Pathway: L-tryptophan biosynthesis (amino-acid biosynthesis) in Jannaschia faecimaris.
